# Vesicle trafficking > post-Golgi trafficking > vesicle tethering > TRAPP-III-complex-specific components

Organism: Ceratophyllum demersum
Source: MapMan bin assignment (PLAZA 5.0)

Vesicle trafficking > post-Golgi trafficking > vesicle tethering > TRAPP-III-complex-specific components > component TRAPPC8/TRS85 (1):
CDE11G0453

Vesicle trafficking > post-Golgi trafficking > vesicle tethering > TRAPP-III-complex-specific components > component TRAPPC11 (1):
CDE06G1894

Vesicle trafficking > post-Golgi trafficking > vesicle tethering > TRAPP-III-complex-specific components > component TRAPPC12 (2):
CDE10G1372, CDE10G1235

Identifier: 22.3.4.7
Parent bin: Vesicle trafficking > post-Golgi trafficking > vesicle tethering
Child terms with annotated genes: Vesicle trafficking > post-Golgi trafficking > vesicle tethering > TRAPP-III-complex-specific components > component TRAPPC8/TRS85 (1); Vesicle trafficking > post-Golgi trafficking > vesicle tethering > TRAPP-III-complex-specific components > component TRAPPC11 (1); Vesicle trafficking > post-Golgi trafficking > vesicle tethering > TRAPP-III-complex-specific components > component TRAPPC12 (2)
